A KEGG organism pathway
Organism: Pseudactinotalea sp. HY158 (Prokaryotes > Bacteria > Actinomycetota > Pseudactinotalea)
The steps and any description are KEGG's general ones. This genome's genes are matched to them by orthology.

## Reactions
  Cyclohexane-1-carboxylate => Cyclohexane-1-carbonyl-CoA. Cyclohexane-1-carboxylate + CoA + ATP <=> Cyclohexane-1-carbonyl-CoA + AMP + Diphosphate (R05620, EC 6.2.1.-). Catalysed by cyclohexanecarboxylate-CoA ligase: aroA (GCE65_03965).
  Cyclohexane-1-carboxylate => trans-4-Hydroxycyclohexanecarboxylate. Cyclohexane-1-carboxylate + 2 Reduced ferredoxin + Oxygen + 2 H+ <=> trans-4-Hydroxycyclohexanecarboxylate + 2 Oxidized ferredoxin + H2O (R13327, EC 1.14.15.40). Catalysed by 3-phenylpropionate/trans-cinnamate dioxygenase ferredoxin reductase component: GCE65_08755, GCE65_13200.
  Catechol => 2-Hydroxymuconate semialdehyde. Catechol + Oxygen <=> 2-Hydroxymuconate semialdehyde (R00816, EC 1.13.11.2). Catalysed by catechol 2,3-dioxygenase: GCE65_15160.
  3-Oxoadipyl-CoA => Succinyl-CoA + Acetyl-CoA. Succinyl-CoA + Acetyl-CoA <=> CoA + 3-Oxoadipyl-CoA (R00829, EC 2.3.1.16). Catalysed by acetyl-CoA acyltransferase: GCE65_07105.
  2-Carboxy-2,5-dihydro-5-oxofuran-2-acetate <=> 2-Oxo-2,3-dihydrofuran-5-acetate. 2-Carboxy-2,5-dihydro-5-oxofuran-2-acetate <=> 2-Oxo-2,3-dihydrofuran-5-acetate + CO2 (R03470, EC 4.1.1.44). Catalysed by 4-carboxymuconolactone decarboxylase: GCE65_03935.
  3-Oxopimeloyl-CoA => Glutaryl-CoA. 3-Oxopimeloyl-CoA + CoA <=> Glutaryl-CoA + Acetyl-CoA (R05586, EC 2.3.1.16). Catalysed by acetyl-CoA acyltransferase: GCE65_07105.
  (S)-3-Hydroxybutanoyl-CoA => Acetoacetyl-CoA. (S)-3-Hydroxybutanoyl-CoA + NADP+ <=> Acetoacetyl-CoA + NADPH + H+ (R01976, EC 1.1.1.157). Catalysed by 3-hydroxybutyryl-CoA dehydrogenase: GCE65_11500.
  Acetoacetyl-CoA => Acetyl-CoA. 2 Acetyl-CoA <=> CoA + Acetoacetyl-CoA (R00238, EC 2.3.1.16, 2.3.1.9). Catalysed by acetyl-CoA C-acetyltransferase: GCE65_14820; acetyl-CoA acyltransferase: GCE65_07105.
  3-Sulfocatechol => 2-Hydroxymuconate. 3-Sulfocatechol + Oxygen + H2O <=> 2-Hydroxymuconate + Sulfite (R07795, EC 1.13.11.2). Catalysed by catechol 2,3-dioxygenase: GCE65_15160.

This pathway is Benzoate degradation - Pseudactinotalea sp. HY158.
KEGG pathway psei00362
Class: Metabolism > Xenobiotics biodegradation and metabolism
